# Neuroactive ligand signaling - Trachemys scripta elegans (red-eared slider)
KEGG pathway tst04082
Organism: Trachemys scripta elegans (red-eared slider) (Eukaryotes > Animals > Reptiles > Testudines)
Derived from the reference map by orthology, which does not show that the pathway is active here.
Class: Environmental Information Processing > Signaling molecules and interaction

Neuroactive ligand signaling is a process where receptors and ligands on the cell membrane initiate intracellular signaling pathways. It plays a crucial role in the development of various brain disorders.

## Interactions and regulation (reference wiring, genes placed by orthology)
* PLCB1 group (PLCB1, PLCB4, PLCB2, PLCB3) is linked to PRKCA/PRKCB/PRKCG via Diacylglycerol.
* L-Glutamate is linked to GRM1/117871231 [GRM5], GRM2 group (GRM2, GRM3, GRM4, GRM7, GRM8), GRIN3A group (GRIN3A, GRIN3B, GRIN1, GRIN2A, GRIN2B, GRIN2C, GRIN2D), GRIA1 group (GRIA1, GRIA2, GRIA3, GRIA4), GRIK1 group (GRIK1, GRIK2, GRIK3, GRIK4) and SLC1A1 group (SLC1A1, SLC1A2, SLC1A3, SLC1A7, 117868952 [SLC1A6], 117868895 [SLC1A7]) (relation type not given).
* GRM1/117871231 [GRM5] activates GNAS.
* GNAS activates ADCY1 group (ADCY1, ADCY3, ADCY5, ADCY6, ADCY7, ADCY8, ADCY9, 117872756 [ADCY2], 117886223 [ADCY4]).
* ADCY1 group is linked to PRKACB group (PRKACB, 117888473 [PKA], 117888475 [PKA], 117888815 [PKA], 117889034 [PKA]) via 3',5'-Cyclic AMP.
* GRM2 group activates GNB5 group (GNB5, GNAI1, GNAI3, GNAI2, GNAO1, GNB1, GNB3, GNG3, GNG4, GNG5, GNG7, GNG10, GNGT2, GNG13, GNG2, GNG12, GNB4, GNG8, 117884930 [GNG5], 117872220 [GNG11]).
* GNB5 group inhibits ADCY3 group (ADCY1, ADCY3, ADCY5, ADCY6, ADCY7, ADCY8, ADCY9, GABRR3, 117872756 [ADCY2], 117886223 [ADCY4], 117875644 [GABRR], 117875645 [GABRR]).
* Calcium cation/Sodium cation is linked to GRIN3A group (relation type not given).
* Sodium cation is linked to GRIA1 group (relation type not given).
* L-Adrenaline/L-Noradrenaline is linked to ADRA1D/ADRA1B/ADRA1A, ADRB1/ADRB2, ADRA2A group (ADRA2A, ADRA2B, ADRA2C, 117882166 [ADRA2A]) and SLC6A2 (relation type not given).
* ADRA1D/ADRA1B/ADRA1A activates 117869019 [GNA11].
* 117869019 [GNA11] activates PLCB1 group.
* ADRA2A group activates GNB5 group.
* GNB5 group inhibits ADCY1 group.
* ADRB1/ADRB2 activates GNAS.
* L-Adrenaline/L-Noradrenaline is linked to SLC18A1/SLC18A2 (relation type not given).
* Sodium cation/Calcium cation is linked to GRIK1 group (relation type not given).
* L-Glutamate is linked to SLC17A6/SLC17A8 (relation type not given).
* Histamine is linked to HRH1, 117878218 [HRH2] and HRH4/HRH3/117886463 [HRH3] (relation type not given).
* HRH4/HRH3/117886463 [HRH3] activates GNB5 group.
* 117878218 [HRH2] activates GNAS.
* HRH1 activates 117869019 [GNA11].
* Histamine is linked to SLC18A1/SLC18A2 (relation type not given).
* 4-Aminobutanoate is linked to GABBR2, GABRR3 group (GABRR3, GABRA5, GABRA2, GABRA4, GABRA1, GABRA6, GABRA3, GABRB3, GABRB2, GABRD, GABRG3, GABRG1, GABRG2, GABRP, 117875644 [GABRR], 117875645 [GABRR], 117878479 [GABRB], 117883167 [GABRE], 117880279 [GABRP], 117883390 [GABRQ]) and SLC6A1 group (SLC6A1, SLC6A11, 117867204 [SLC6A1], 117882368 [SLC6A1], 117867134 [SLC6A12], 117882338 [SLC6A13]) (relation type not given).
* GABBR2 activates GNB5 group.
* Glycine is linked to GLRA1/GLRB/GLRA3 and SLC6A5 (relation type not given).
* Cl- is linked to GLRA1/GLRB/GLRA3 (relation type not given).
* 4-Aminobutanoate is linked to SLC32A1/117875496 [SLC32A] (relation type not given).
* ATP/ADP/UTP is linked to P2RY1 group (P2RY1, P2RY2, P2RY4, P2RY6, P2RY11, 117875764 [P2RY1], 117886134 [P2RY1], 117867190 [P2RY2]) (relation type not given).
* P2RY1 group activates 117869019 [GNA11].
* ATP is linked to P2RY11 (relation type not given).
* P2RY11 activates GNAS.
* Acetylcholine is linked to CHRM1/CHRM3/CHRM5, CHRM2/CHRM4 and CHRNA3 group (CHRNA3, CHRNA4, CHRNA7, CHRNB4, CHRNA6, 117879444 [CHRNA7], 117870642 [CHRNB2], 117870646 [CHRNB2]) (relation type not given).
* CHRM2/CHRM4 activates GNB5 group.
* CHRM1/CHRM3/CHRM5 activates 117869019 [GNA11].
* Glycine is linked to SLC32A1/117875496 [SLC32A] (relation type not given).
* ADP/UDP-glucose is linked to P2RY13/P2RY12/P2RY14 (relation type not given).
* P2RY13/P2RY12/P2RY14 activates GNB5 group.
* ATP is linked to P2RX2 group (P2RX2, P2RX1, P2RX3, P2RX4, P2RX5) (relation type not given).
* ATP is linked to ADORA1/ADORA3 (relation type not given).
* ADORA1/ADORA3 activates GNAS.
* Adenosine is linked to ADORA2A/ADORA2B (relation type not given).
* ADORA2A/ADORA2B activates GNB5 group.
* Sodium cation/Calcium cation is linked to P2RX2 group (relation type not given).
* 117870399 [ACHE] group (117870399 [ACHE], 117870400 [ACHE], 117870431 [ACHE], 117870433 [ACHE], 117887101 [ACHE]) is linked to CHAT via Choline.
* CHAT is linked to SLC18A3 via Acetylcholine.
* Sodium cation/Calcium cation is linked to CHRNA3 group (relation type not given).
* POMC activates MC3R/MC4R.
* MC3R/MC4R activates GNAS.
* ATP is linked to SLC17A9 (relation type not given).
* Dopamine is linked to DRD1, DRD5/117871598 [DRD5] and DRD2/DRD3/DRD4 (relation type not given).
* DRD2/DRD3/DRD4 activates GNB5 group.
* GNB5 group inhibits ADCY5.
* DRD5/117871598 [DRD5] activates GNAL/GNAS.
* GNAL/GNAS activates ADCY5.
* ADCY5 is linked to PRKACB group via 3',5'-Cyclic AMP.
* Dopamine is linked to SLC18A1/SLC18A2 (relation type not given).
* AGRP inhibits MC3R/MC4R.
* POMC activates OGFRL1 group (OGFRL1, OGFR, OPRD1, OPRK1, OPRL1, OPRM1).
* OGFRL1 group activates GNB5 group.
* PDYN activates OGFRL1 group.
* PENK activates OGFRL1 group.
* PNOC activates OGFRL1 group.
* TAC1 activates TACR1.
* TACR1 activates 117869019 [GNA11].
* Serotonin is linked to HTR2A/HTR2B/HTR2C, HTR4 group (HTR4, HTR6, HTR7, 117877548 [HTR7]), HTR1D group (HTR1D, HTR1E, HTR1B, HTR1A, HTR1F, HTR5A, 117884908 [HTR5]), 117887623 [HTR3] and SLC6A4/117888203 [SLC6A4] (relation type not given).
* HTR1D group activates GNB5 group.
* HTR4 group activates GNAS.
* HTR2A/HTR2B/HTR2C activates 117869019 [GNA11].
* TAC1 activates TACR2.
* TACR2 activates 117869019 [GNA11].
* TAC3 activates TACR3.
* TACR3 activates 117869019 [GNA11].
* Sodium cation is linked to 117887623 [HTR3] (relation type not given).
* Serotonin is linked to SLC18A1/SLC18A2 (relation type not given).

## Genes
* CHAT (117880976): choline O-acetyltransferase [K00623; EC 2.3.1.6]
* 117870399: LOW QUALITY PROTEIN: acetylcholinesterase-like [K01049; EC 3.1.1.7]
* 117870400: acetylcholinesterase-like [K01049; EC 3.1.1.7]
* 117870431: acetylcholinesterase-like [K01049; EC 3.1.1.7]
* 117870433: acetylcholinesterase-like [K01049; EC 3.1.1.7]
* 117887101: LOW QUALITY PROTEIN: acetylcholinesterase-like [K01049; EC 3.1.1.7]
* PRKCA (117887796): protein kinase C alpha type isoform X1 [K02677; EC 2.7.11.13]
* CHRM1 (117880961): muscarinic acetylcholine receptor M1 [K04129]
* CHRM2 (117881928): muscarinic acetylcholine receptor M2 [K04130]
* CHRM3 (117874678): muscarinic acetylcholine receptor M3 [K04131]
* CHRM4 (117877220): muscarinic acetylcholine receptor M4 [K04132]
* CHRM5 (117876693): muscarinic acetylcholine receptor M5 [K04133]
* ADRA1A (117872938): alpha-1A adrenergic receptor [K04135]
* ADRA1B (117882265): alpha-1B adrenergic receptor [K04136]
* ADRA1D (117878384): alpha-1D adrenergic receptor [K04137]
* ADRA2A (117880948): alpha-2A adrenergic receptor [K04138]
* 117882166: alpha-2Db adrenergic receptor-like [K04138]
* ADRA2B (117872881): alpha-2B adrenergic receptor [K04139]
* ADRA2C (117878158): alpha-2C adrenergic receptor [K04140]
* ADRB1 (117880854): LOW QUALITY PROTEIN: beta-1 adrenergic receptor [K04141]
* ADRB2 (117881189): beta-2 adrenergic receptor isoform X1 [K04142]
* DRD1 (117882216): D(1A) dopamine receptor [K04144]
* DRD2 (117868669): D(2) dopamine receptor [K04145]
* DRD3 (117871033): D(3) dopamine receptor [K04146]
* DRD4 (117876638): D(4) dopamine receptor [K04147]
* HRH1 (117880412): histamine H1 receptor [K04149]
* 117878218: octopamine receptor-like [K04150]
* HRH4 (117873425): histamine H4 receptor [K04151]
* HRH3 (117885960): histamine H3 receptor [K04151]
* 117886463: histamine H3 receptor-like [K04151]
* HTR1D (117868339): LOW QUALITY PROTEIN: 5-hydroxytryptamine receptor 1D [K04153]
* HTR1E (117875127): 5-hydroxytryptamine receptor 1E [K04153]
* HTR1B (117875164): 5-hydroxytryptamine receptor 1B [K04153]
* HTR1A (117879601): 5-hydroxytryptamine receptor 1A [K04153]
* HTR1F (117888610): 5-hydroxytryptamine receptor 1F [K04153]
* HTR2A (117871666): 5-hydroxytryptamine receptor 2A [K04157]
* HTR2B (117882549): 5-hydroxytryptamine receptor 2B [K04157]
* HTR2C (117883381): 5-hydroxytryptamine receptor 2C [K04157]
* HTR4 (117881943): 5-hydroxytryptamine receptor 4 isoform X1 [K04160]
* HTR5A (117872031): 5-hydroxytryptamine receptor 5A [K04161]
* 117884908: 5-hydroxytryptamine receptor 5A-like [K04161]
* HTR6 (117867956): 5-hydroxytryptamine receptor 6 [K04162]
* 117877548: 5-hydroxytryptamine receptor 7-like [K04163]
* HTR7 (117880764): 5-hydroxytryptamine receptor 7 isoform X1 [K04163]
* MC3R (117885935): melanocortin receptor 3 [K04201]
* MC4R (117873064): melanocortin receptor 4 [K04202]
* OPRD1 (117868435): delta-type opioid receptor [K04213]
* OPRK1 (117873484): kappa-type opioid receptor [K04214]
* OPRM1 (117874820): mu-type opioid receptor [K04215]
* OPRL1 (117886216): nociceptin receptor [K04216]
* TACR1 (117872896): substance-P receptor [K04222]
* TACR2 (117880569): LOW QUALITY PROTEIN: substance-K receptor [K04223]
* TACR3 (117878316): neuromedin-K receptor [K04224]
* ADORA1 (117875953): adenosine receptor A1 [K04265]
* ADORA2A (117888153): adenosine receptor A2a [K04266]
* ADORA2B (117867365): adenosine receptor A2b [K04267]
* ADORA3 (117876455): adenosine receptor A3 [K04268]
* 117867190: P2Y purinoceptor 2-like [K04269]
* P2RY2 (117871314): P2Y purinoceptor 2 [K04269]
* 117875764: P2Y purinoceptor 1-like [K04270]
* P2RY1 (117883265): P2Y purinoceptor 1 [K04270]
* 117886134: P2Y purinoceptor 1-like [K04270]
* P2RY4 (117882697): P2Y purinoceptor 4 [K04271]
* P2RY6 (117871315): P2Y purinoceptor 6 [K04272]
* P2RY12 (117882462): P2Y purinoceptor 12 [K04298]
* P2RY14 (117882463): P2Y purinoceptor 14 [K04299]
* PRKACB (117881601): cAMP-dependent protein kinase catalytic subunit beta isoform X1 [K04345; EC 2.7.11.11]
* 117888473: cAMP-dependent protein kinase catalytic subunit alpha-like isoform X1 [K04345; EC 2.7.11.11]
* 117888475: cAMP-dependent protein kinase catalytic subunit alpha-like [K04345; EC 2.7.11.11]
* 117888815: cAMP-dependent protein kinase catalytic subunit alpha [K04345; EC 2.7.11.11]
* 117889034: cAMP-dependent protein kinase catalytic subunit alpha-like [K04345; EC 2.7.11.11]
* GNG12 (117881648): guanine nucleotide-binding protein G(I)/G(S)/G(O) subunit gamma-12 [K04347]
* GNAO1 (117886587): guanine nucleotide-binding protein G(o) subunit alpha [K04534]
* GNB1 (117867772): guanine nucleotide-binding protein G(I)/G(S)/G(T) subunit beta-1 [K04536]
* GNB4 (117883142): guanine nucleotide-binding protein subunit beta-4 [K04538]
* GNB5 (117883539): guanine nucleotide-binding protein subunit beta-5 [K04539]
* GNG3 (117880749): guanine nucleotide-binding protein G(I)/G(S)/G(O) subunit gamma-3 [K04540]
* GNG4 (117874689): guanine nucleotide-binding protein G(I)/G(S)/G(O) subunit gamma-4 isoform X1 [K04541]
* GNG5 (117881576): guanine nucleotide-binding protein G(I)/G(S)/G(O) subunit gamma-5 [K04542]
* 117884930: guanine nucleotide-binding protein G(I)/G(S)/G(O) subunit gamma-5 [K04542]
* GNG7 (117869047): guanine nucleotide-binding protein G(I)/G(S)/G(O) subunit gamma-7 [K04543]
* GNG8 (117888788): guanine nucleotide-binding protein G(I)/G(S)/G(O) subunit gamma-8 [K04544]
* GNG10 (117879459): guanine nucleotide-binding protein G(I)/G(S)/G(O) subunit gamma-10 [K04545]
* 117872220: guanine nucleotide-binding protein G(I)/G(S)/G(O) subunit gamma-11 [K04546]
* GNG13 (117883554): guanine nucleotide-binding protein G(I)/G(S)/G(O) subunit gamma-13 [K04547]
* GNGT2 (117869157): guanine nucleotide-binding protein G(I)/G(S)/G(O) subunit gamma-T2 [K04549]
* GRM1 (117874861): metabotropic glutamate receptor 1 isoform X1 [K04603]
* 117871231: metabotropic glutamate receptor 5 isoform X1 [K04604]
* GRM2 (117880994): metabotropic glutamate receptor 2 [K04605]
* GRM3 (117874851): metabotropic glutamate receptor 3 [K04606]
* GRM4 (117875870): metabotropic glutamate receptor 4 isoform X1 [K04607]
* GRM7 (117880311): metabotropic glutamate receptor 7 [K04609]
* GRM8 (117876085): metabotropic glutamate receptor 8 isoform X1 [K04610]
* GABBR2 (117872724): gamma-aminobutyric acid type B receptor subunit 2 [K04615]
* GNAI1 (117874953): guanine nucleotide-binding protein G(i) subunit alpha-1 [K04630]
* GNAI3 (117876049): guanine nucleotide-binding protein G(i) subunit alpha [K04630]
* GNAI2 (117879831): guanine nucleotide-binding protein G(i) subunit alpha-2 isoform X1 [K04630]
* GNAS (117885759): guanine nucleotide-binding protein G(s) subunit alpha isoform X1 [K04632]
* GNAL (117873339): guanine nucleotide-binding protein G(olf) subunit alpha [K04633]
* 117869019: guanine nucleotide-binding protein subunit alpha-11 isoform X1 [K04635]
* CHRNA3 (117884459): neuronal acetylcholine receptor subunit alpha-3 isoform X1 [K04805]
* CHRNA4 (117886165): neuronal acetylcholine receptor subunit alpha-4 isoform X1 [K04806]
* CHRNA6 (117879445): neuronal acetylcholine receptor subunit alpha-6 [K04808]
* 117879444: neuronal acetylcholine receptor subunit alpha-7-like [K04809]
* CHRNA7 (117884309): neuronal acetylcholine receptor subunit alpha-7 [K04809]
* 117870642: neuronal acetylcholine receptor subunit beta-2 [K04813]
* 117870646: neuronal acetylcholine receptor subunit beta-2 [K04813]
* CHRNB4 (117884509): neuronal acetylcholine receptor subunit beta-4 [K04815]
* 117887623: 5-hydroxytryptamine receptor 3A-like [K04819]
* 117867204: sodium- and chloride-dependent GABA transporter 1-like [K05034]
* SLC6A1 (117879859): sodium- and chloride-dependent GABA transporter 1 [K05034]
* 117882368: sodium- and chloride-dependent GABA transporter 1-like [K05034]
* SLC6A2 (117886731): sodium-dependent noradrenaline transporter isoform X1 [K05035]
* SLC6A4 (117867433): sodium-dependent serotonin transporter [K05037]
* 117888203: sodium-dependent serotonin transporter-like [K05037]
* SLC6A5 (117877059): sodium- and chloride-dependent glycine transporter 2 [K05038]
* SLC6A11 (117880113): sodium- and chloride-dependent GABA transporter 3 [K05044]
* 117867134: LOW QUALITY PROTEIN: sodium- and chloride-dependent betaine transporter-like [K05045]
* 117882338: sodium- and chloride-dependent GABA transporter 2 isoform X1 [K05046]
* GABRA5 (117870679): gamma-aminobutyric acid receptor subunit alpha-5 [K05175]
* GABRA2 (117878410): gamma-aminobutyric acid receptor subunit alpha-2 [K05175]
* GABRA4 (117878494): gamma-aminobutyric acid receptor subunit alpha-4 isoform X1 [K05175]
* GABRA1 (117881984): gamma-aminobutyric acid receptor subunit alpha-1 [K05175]
* GABRA6 (117882256): gamma-aminobutyric acid receptor subunit alpha-6 [K05175]
* GABRA3 (117882759): gamma-aminobutyric acid receptor subunit alpha-3 isoform X1 [K05175]
* GABRB3 (117870681): gamma-aminobutyric acid receptor subunit beta-3 [K05181]
* 117878479: gamma-aminobutyric acid receptor subunit beta-1 [K05181]
* GABRB2 (117881929): gamma-aminobutyric acid receptor subunit beta-2 isoform X1 [K05181]
* GABRD (117868051): gamma-aminobutyric acid receptor subunit delta isoform X1 [K05184]
* 117883167: gamma-aminobutyric acid receptor subunit gamma-4 isoform X1 [K05185]
* GABRG3 (117870678): gamma-aminobutyric acid receptor subunit gamma-3 [K05186]
* GABRG1 (117878424): gamma-aminobutyric acid receptor subunit gamma-1 isoform X1 [K05186]
* GABRG2 (117882184): gamma-aminobutyric acid receptor subunit gamma-2 [K05186]
* 117880279: gamma-aminobutyric acid receptor subunit pi-like [K05189]
* GABRP (117881724): gamma-aminobutyric acid receptor subunit pi [K05189]
* GABRR3 (117871086): gamma-aminobutyric acid receptor subunit rho-3 isoform X1 [K05190]
* 117875644: gamma-aminobutyric acid receptor subunit rho-2 [K05190]
* 117875645: gamma-aminobutyric acid receptor subunit rho-1 isoform X1 [K05190]
* 117883390: gamma-aminobutyric acid receptor subunit beta-4 [K05192]
* GLRA1 (117882053): glycine receptor subunit alpha-1 [K05193]
* GLRA3 (117878082): glycine receptor subunit alpha-3 isoform X1 [K05195]
* GLRB (117878090): glycine receptor subunit beta isoform X1 [K05196]
* GRIA1 (117881405): glutamate receptor 1 isoform X1 [K05197]
* GRIA2 (117877562): glutamate receptor 2 isoform X1 [K05198]
* GRIA3 (117883030): glutamate receptor 3 isoform X1 [K05199]
* GRIA4 (117871163): glutamate receptor 4 isoform X1 [K05200]
* GRIK1 (117889397): glutamate receptor ionotropic, kainate 1 isoform X1 [K05201]
* GRIK2 (117875073): glutamate receptor ionotropic, kainate 2 isoform X1 [K05202]
* GRIK3 (117868284): glutamate receptor ionotropic, kainate 3 isoform X1 [K05203]
* GRIK4 (117868477): glutamate receptor ionotropic, kainate 4 isoform X1 [K05204]
* GRIN1 (117889463): glutamate receptor ionotropic, NMDA 1 isoform X1 [K05208]
* GRIN2A (117884001): glutamate receptor ionotropic, NMDA 2A [K05209]
* GRIN2B (117879425): glutamate receptor ionotropic, NMDA 2B [K05210]
* GRIN2C (117887723): glutamate receptor ionotropic, NMDA 2C [K05211]
* GRIN2D (117870500): glutamate receptor ionotropic, NMDA 2D [K05212]
* GRIN3A (117879532): glutamate receptor ionotropic, NMDA 3A [K05213]
* GRIN3B (117869115): glutamate receptor ionotropic, NMDA 3B [K05214]
* P2RX1 (117867623): P2X purinoceptor 1 isoform X1 [K05215]
* P2RX2 (117888240): P2X purinoceptor 2 [K05216]
* P2RX3 (117876531): P2X purinoceptor 3 [K05217]
* P2RX4 (117887973): P2X purinoceptor 4 isoform X1 [K05218]
* P2RX5 (117867551): P2X purinoceptor 5 [K05219]
* POMC (117874072): pro-opiomelanocortin [K05228]
* AGRP (117886682): agouti related protein [K05231]
* TAC1 (117872240): protachykinin-1 isoform X1 [K05239]
* TAC3 (117888786): tachykinin-3 [K05240]
* SLC1A1 (117879101): excitatory amino acid transporter 3 [K05612]
* SLC1A2 (117877009): excitatory amino acid transporter 2 isoform X1 [K05613]
* SLC1A3 (117878764): excitatory amino acid transporter 1 [K05614]
* 117868952: excitatory amino acid transporter 1-like [K05617]
* 117868895: excitatory amino acid transporter 5-like [K05618]
* SLC1A7 (117882210): excitatory amino acid transporter 5 [K05618]
* 117871598: D(1) dopamine receptor-like [K05840]
* DRD5 (117878125): LOW QUALITY PROTEIN: D(1B) dopamine receptor [K05840]
* PLCB1 (117874216): 1-phosphatidylinositol 4,5-bisphosphate phosphodiesterase beta-1 [K05858; EC 3.1.4.11]
* PLCB4 (117874218): 1-phosphatidylinositol 4,5-bisphosphate phosphodiesterase beta-4 [K05858; EC 3.1.4.11]
* PLCB2 (117876960): 1-phosphatidylinositol 4,5-bisphosphate phosphodiesterase beta-2 isoform X1 [K05858; EC 3.1.4.11]
* PLCB3 (117881048): 1-phosphatidylinositol 4,5-bisphosphate phosphodiesterase beta-3 [K05858; EC 3.1.4.11]
* GNB3 (117885766): guanine nucleotide-binding protein G(I)/G(S)/G(T) subunit beta-3 [K07825]
* GNG2 (117876158): guanine nucleotide-binding protein G(I)/G(S)/G(O) subunit gamma-2 [K07826]
* ADCY1 (117872635): adenylate cyclase type 1 [K08041; EC 4.6.1.1]
* 117872756: adenylate cyclase type 2 isoform X1 [K08042; EC 4.6.1.1]
* ADCY3 (117875434): adenylate cyclase type 3 isoform X1 [K08043; EC 4.6.1.1]
* 117886223: adenylate cyclase type 4-like isoform X1 [K08044; EC 4.6.1.1]
* ADCY5 (117885025): adenylate cyclase type 5 isoform X1 [K08045; EC 4.6.1.1]
* ADCY6 (117889271): adenylate cyclase type 6 [K08046; EC 4.6.1.1]
* ADCY7 (117886819): adenylate cyclase type 7 isoform X1 [K08047; EC 4.6.1.1]
* ADCY8 (117873819): adenylate cyclase type 8 isoform X1 [K08048; EC 4.6.1.1]
* ADCY9 (117883930): adenylate cyclase type 9 isoform X1 [K08049; EC 4.6.1.1]
* SLC18A1 (117871604): chromaffin granule amine transporter [K08155]
* SLC18A2 (117879902): synaptic vesicular amine transporter [K08155]
* P2RY11 (117888652): P2Y purinoceptor 11 [K08387]
* P2RY13 (117882461): P2Y purinoceptor 13 [K08388]
* SLC17A6 (117877063): vesicular glutamate transporter 2 [K12302]
* SLC17A8 (117878901): vesicular glutamate transporter 3 isoform X1 [K12302]
* SLC17A9 (117885937): solute carrier family 17 member 9 [K12303]
* SLC5A7 (117870747): high affinity choline transporter 1 [K14387]
* 117871214: high-affinity choline transporter 1-like [K14387]
* 117871816: high-affinity choline transporter 1-like [K14387]
* SLC18A3 (117879726): vesicular acetylcholine transporter [K14636]
* 117875496: vesicular inhibitory amino acid transporter-like [K15015]
* SLC32A1 (117886256): vesicular inhibitory amino acid transporter [K15015]
* PDYN (117886012): proenkephalin-B isoform X1 [K15840]
* PENK (117873504): proenkephalin-A isoform X1 [K18832]
* PRKCB (117884391): protein kinase C beta type isoform X1 [K19662; EC 2.7.11.13]
* PRKCG (117870501): protein kinase C gamma type [K19663; EC 2.7.11.13]
* PNOC (117874071): prepronociceptin [K25696]
* OGFRL1 (117875187): opioid growth factor receptor [K27951]
* OGFR (117885943): opioid growth factor receptor [K27951]
